Organism: Kalanchoe fedtschenkoi
Source: KfedtschenkoiCyc enzyme list, placed on PMN pathways by enzyme name (computationally predicted pathway/genome database)

Steps:
1. choline + dioxygen + 2 reduced ferredoxin [iron-sulfur] cluster + 2 H+ => betaine aldehyde hydrate + H2O + 2 oxidized ferredoxin [iron-sulfur] cluster (EC 1.14.15.7)
   enzyme: choline monooxygenase, encoded by Kaladp0809s0111
2. betaine aldehyde hydrate <=> betaine aldehyde + H2O (spontaneous)
3. betaine aldehyde + NAD+ + H2O => 2 H+ + glycine betaine + NADH (EC 1.2.1.8)
   enzyme: betaine aldehyde dehydrogenase, encoded by Kaladp1305s0002, Kaladp0674s0107

Genes (3): Kaladp0809s0111, Kaladp1305s0002, Kaladp0674s0107

This is the pathway glycine betaine biosynthesis III (plants)

Identifier: PWY1F-353
Synonyms: glycine betaine biosynthesis
Pathway class: Betaine Biosynthesis
Linked pathways: choline -> choline biosynthesis I
Evidence in the reference record: computational

Summary (from the reference record of this pathway):
General background Glycine betaine (N,N,N-trimethylglycine) is a very efficient osmolyte found in a wide range of bacteria and plants, where it is accumulated at high cytoplasmic concentrations in response to osmotic stress, to act as an osmoprotectant. In addition to its osmoprotectant activity, glycine betaine is also a potent protectant against mutagenic compounds [PMID 12730887, 15802867] and radiation-induced damage [PMID 12841603]. Glycine betaine can either be taken up directly from the environment, or synthesized. A common biosynthesis pathway for glycine betaine is from choline, utilizing a two-step pathway with betaine aldehyde as intermediate. This pathway is conserved in bacteria and plants, but shows divergence in the enzymes involved. Gram-negative bacteria, Gram-positive bacteria and higher plants all use a betaine aldehyde dehydrogenase (EC 1.2.1.8) to catalyze the conversion of betaine aldehyde to glycine betaine. The choline-to-betaine aldehyde reaction, however, is divergent: Gram-negative bacteria such as E. coli, Pseudomonas aeruginosa, and Synorhizobium meliloti utilize a choline dehydrogenase (EC 1.1.99.1) (see glycine betaine biosynthesis I (Gram-negative bacteria)), Gram-positive bacteria, such as Bacillus subtilis, use an alcohol dehydrogenase (EC 1.1.1.1) (see glycine betaine biosynthesis II (Gram-positive bacteria)), while high plants use a choline monooxygenase (EC 1.14.15.7) (this pathway). Certain Gram-positive bacteria, such as Arthrobacter pascens and Arthrobacter globiformis, as well as the fungus Cylindrocarpon didymun, use yet another enzyme to catalyze this conversion: they use a soluble choline oxidase that catalyzes both steps (see choline degradation II). There exists at least one more variation for the synthesis of glycine betaine, which is found in several halotolerant bacteria. The pathway was found in Halorhodospira halochloris (previously known as Ectothiorhodospira halochloris) and several other organisms, which synthesize glycine betaine from glycine through a series of methylation reactions [PMID 10896953] (see glycine betaine biosynthesis IV (from glycine)). However, since methylation reactions are among the most energy-consuming processes in nature (the regeneration of one active methyl group of S-adenosylmethionine costs the cell 12 ATP equivalents), it is not surprising that this pathway is less common. About this pathway Glycine betain biosynthesis in plants differs from that in bacteria and animal. Plants convert choline to betaine aldehyde by the activity of choline monooxygenase, a Rieske type iron-sulfur-containing enzyme, whereas bacteria and animals catalyze this reaction utilizing either choline dehydrogenase or choline oxidase. The two enzymes of this pathway have been characterized in plants including spinach and sugar beet. Arabidopsis is generally considered a non-glycine betaine accumulating plant [PMID 12192001], yet data suggests the endogenous glycine betaine level can be induced by cold acclimation and water stress [PMID 11378169].
